# RNA biosynthesis > transcriptional regulation > transcription factor (GRAS)

Organism: Digitaria exilis
Source: MapMan bin assignment (PLAZA 5.0)

Genes assigned to this bin (125):
- Dexi1A01G0008000
- Dexi1A01G0017580
- Dexi1A01G0022520
- Dexi1B01G0007700
- Dexi1B01G0016440
- Dexi1B01G0021520
- Dexi1B01G0022350
- Dexi2A01G0028090
- Dexi2A01G0028100
- Dexi2A01G0029290
- Dexi2A01G0033000
- Dexi2B01G0026690
- Dexi2B01G0026710
- Dexi2B01G0028170
- Dexi2B01G0030620
- Dexi3A01G0001240
- Dexi3A01G0002360
- Dexi3A01G0002370
- Dexi3A01G0003730
- Dexi3A01G0008470
- Dexi3A01G0012140
- Dexi3A01G0020650
- Dexi3A01G0023440
- Dexi3A01G0033310
- Dexi3A01G0033330
- Dexi3B01G0000660
- Dexi3B01G0001360
- Dexi3B01G0002440
- Dexi3B01G0002450
- Dexi3B01G0003770
- Dexi3B01G0008610
- Dexi3B01G0008620
- Dexi3B01G0012210
- Dexi3B01G0016110
- Dexi3B01G0020280
- Dexi3B01G0024120
- Dexi3B01G0034750
- Dexi4A01G0000330
- Dexi4A01G0001610
- Dexi4B01G0000340
- Dexi4B01G0000390
- Dexi4B01G0001730
- Dexi5A01G0009570
- Dexi5A01G0021720
- Dexi5A01G0032220
- Dexi5A01G0034420
- Dexi5B01G0009890
- Dexi5B01G0009900
- Dexi5B01G0034490
- Dexi7A01G0007600
- Dexi7A01G0007610
- Dexi7A01G0007620
- Dexi7B01G0007670
- Dexi7B01G0008570
- Dexi7B01G0008580
- Dexi7B01G0008590
- Dexi7B01G0017090
- Dexi8A01G0001260
- Dexi8A01G0002470
- Dexi8A01G0002480
- Dexi8A01G0003940
- Dexi8A01G0005420
- Dexi8A01G0010590
- Dexi8A01G0017290
- Dexi8A01G0017300
- Dexi8A01G0017310
- Dexi8A01G0017320
- Dexi8A01G0018340
- Dexi8A01G0018350
- Dexi8A01G0018360
- Dexi8A01G0018370
- Dexi8A01G0018380
- Dexi8A01G0018390
- Dexi8A01G0018400
- Dexi8A01G0018410
- Dexi8A01G0018420
- Dexi8B01G0001200
- Dexi8B01G0002270
- Dexi8B01G0002280
- Dexi8B01G0003360
- Dexi8B01G0004510
- Dexi8B01G0004520
- Dexi8B01G0007630
- Dexi8B01G0009440
- Dexi8B01G0015520
- Dexi8B01G0015530
- Dexi8B01G0015540
- Dexi8B01G0016530
- Dexi8B01G0016540
- Dexi8B01G0016550
- Dexi8B01G0016560
- Dexi8B01G0016570
- Dexi8B01G0016580
- Dexi8B01G0016590
- Dexi8B01G0016800
- Dexi8B01G0016810
- Dexi8B01G0016820
- Dexi8B01G0016830
- Dexi8B01G0016840
- Dexi8B01G0016850
- Dexi8B01G0016860
- Dexi8B01G0016930
- Dexi8B01G0016940
- Dexi8B01G0016950
- Dexi8B01G0016990
- Dexi8B01G0017000
- Dexi9A01G0003130
- Dexi9A01G0010730
- Dexi9A01G0011770
- Dexi9A01G0029490
- Dexi9B01G0002870
- Dexi9B01G0010280
- Dexi9B01G0016520
- DexiUA01G0001860
- DexiUA01G0002730
- DexiUA01G0004630
- DexiUA01G0004640
- DexiUA01G0004650
- DexiUA01G0004660
- DexiUA01G0004670
- DexiUA01G0004680
- DexiUA01G0004780
- DexiUA01G0004790
- DexiUA01G0004800
- DexiUA01G0023750

Identifier: 15.5.12
Parent bin: RNA biosynthesis > transcriptional regulation
